pyridoxal 5'-phosphate salvage II (plants)

Organism: Zea mays P39
Source: MaizeGDB_E2P2_P39 E2P2 pathway table (computationally predicted pathway/genome database)

Reaction steps:
1. pyridoxine 5'-phosphate + H2O => pyridoxine + phosphate (EC 3.1.3.74; RXN-14181; location: periplasm (sensu Gram-negative Bacteria))
   enzyme: pyridoxal phosphatase, encoded by Zm00040ab013100, Zm00040ab039500, Zm00040ab057490, Zm00040ab066960, Zm00040ab144800, Zm00040ab255890, Zm00040ab349750, Zm00040ab354820, Zm00040ab385880, Zm00040ab422820, Zm00040ab424690
   follows step 2
2. ATP + pyridoxine => H+ + ADP + pyridoxine 5'-phosphate (EC 2.7.1.35; PNKIN-RXN)
   enzyme: pyridoxal kinase, encoded by Zm00040ab145160
   follows step 3, 4
3. dioxygen + pyridoxine 5'-phosphate => hydrogen peroxide + pyridoxal 5'-phosphate (EC 1.4.3.5; PNPOXI-RXN)
   enzyme: pyridoxal 5'-phosphate synthase, encoded by Zm00040ab001260, Zm00040ab029660, Zm00040ab261550
   follows step 4, 5
4. H+ + NADPH + pyridoxal <=> NADP+ + pyridoxine (EC 1.1.1.65; PYRIDOXINE-4-DEHYDROGENASE-RXN)
   enzyme: pyridoxine 4-dehydrogenase, encoded by Zm00040ab083040, Zm00040ab103030, Zm00040ab125360, Zm00040ab234810
   follows step 5
5. pyridoxal + ATP => pyridoxal 5'-phosphate + H+ + ADP (EC 2.7.1.35; PYRIDOXKIN-RXN)
   no enzyme is linked to this step in the database
   follows step 9, 3
6. pyridoxamine 5'-phosphate + H2O => pyridoxamine + phosphate (EC 3.1.3.74; RXN-14046)
   no enzyme is linked to this step in the database
   follows step 8, 7
7. ATP + pyridoxamine => H+ + ADP + pyridoxamine 5'-phosphate (EC 2.7.1.35; PYRAMKIN-RXN)
   no enzyme is linked to this step in the database
   follows step 8
8. dioxygen + H2O + pyridoxamine 5'-phosphate => ammonium + hydrogen peroxide + pyridoxal 5'-phosphate (EC 1.4.3.5; PMPOXI-RXN)
   no enzyme is linked to this step in the database
   follows step 6
9. pyridoxal 5'-phosphate + H2O => pyridoxal + phosphate (EC 3.1.3.74; 3.1.3.74-RXN; location: periplasm (sensu Gram-negative Bacteria), cytosol)
   no enzyme is linked to this step in the database
   follows step 5, 3

Genes (19): Zm00040ab013100, Zm00040ab039500, Zm00040ab057490, Zm00040ab066960, Zm00040ab144800, Zm00040ab255890, Zm00040ab349750, Zm00040ab354820, Zm00040ab385880, Zm00040ab422820, Zm00040ab424690, Zm00040ab145160, Zm00040ab001260, Zm00040ab029660, Zm00040ab261550, Zm00040ab083040, Zm00040ab103030, Zm00040ab125360, Zm00040ab234810

Identifier: PWY-7204
Synonyms: vitamin B6 salvage (plants)
Pathway class: Vitamin B6 Biosynthesis
Evidence in the reference record: computational

Summary (from the reference record of this pathway):
Vitamin B6 is a group term for pyridoxal (PL), pyridoxine (PN), pyridoxamine (PM) and their 5'-phosphorylated derivatives pyridoxal 5'-phosphate (PLP), pyridoxine 5'-phosphate (PNP) and pyridoxamine 5'-phosphate (PMP) which are also referred to as vitamers. Plants, fungi and bacteria possess the biosynthetic capability to produce vitamin B6 via a de novo PLP biosynthesis [PMID 17822383] however auxotrophic organisms such as mammalians require the external uptake of the non-phosphorylated vitamers which are then being converted to PLP in the intracellular vitamin B6 salvage pathway [PMID 15483325]. Pyridoxal 5'-phosphate is considered the active form of vitamin B6 and is involved as essential cofactor in amino acid biosynthetic pathways [PMID 7840669] [PMID 11402193] [PMID 11344332] and a diversity of other enzymatic reactions [PMID 17512961] [PMID 19145213]. In plants, PLP is known as cofactor of various key enzymes which play a role in ethylene biosynthesis [PMID 10557240], chlorophyll and tetrapyrrole synthesis [PMID 12767809], de novo sphingolipid biosynthesis [PMID 11171191] and carbohydrate metabolism [PMID 6778873]. Moreover, vitamers have been shown to have antioxidant properties impeding the formation of reactive oxygen species (ROS) and are considered to be involved in stress response pathways [PMID 10687384] [PMID 17227548] [PMID 19903353] [PMID 19145213]. The vitamin B6 salvage pathway for plants is very similar to the bacterial variant (see pyridoxal 5'-phosphate salvage I). Three enzymes from plants catalyzing main reactions in the salvage pathway have been characterized so far. The non-phophorylated vitamers PL, PN, and PM are phosphorylated to PLP, PNP, and PMP through pyridoxal kinase(s). So far the phosphorylation of pyridoxal to pyridoxal 5'-phosphate has been demonstrated in wheat and Arabidopsis. Although not tested as substrates in these experiments it is expected that the pyridoxal kinase works likewise with pyridoxine and pyridoxamine [PMID 12244454] [PMID 15499907]. The reverse reactions catalyzed by phosphatases have been suggested based on homologues of microbial and animal genes that exist in plant genomes but no enzymes have been reported yet. The formed phosphorylated vitamers, i.e. pyridoxine 5'-phosphate and pyridoxamine 5'-phosphate are converted to pyridoxal 5'-phosphate by the catalytic action of pyridoxine/pyrimidine 5'-phosphate oxidases [PMID 17224143] [PMID 7138019]. In addition, a pyridoxal reductase from Arabidopsis has been purified that catalyzes the NADPH-dependent reduction of pyridoxal to pyridoxine [PMID 21533842]. Hence, it appears that plants, with the vitamin B6 salvage pathway, maintain pools of the various vitamers and possess the ability to generate and recycle non-phosphorylated and phosphorylated forms which upon demand generate the active vitamin B6 pyridoxal 5'-phosphate.
